# Cagra.5392s0006 targets

Organism: Capsella grandiflora
Source: PlantRegMap
Method: promoter scan with the factor's binding motif, no further support

Genes with the motif in their promoter (364):
Cagra.1226s0022, Cagra.2129s0010, Cagra.21284s0001, Cagra.3346s0032, Cagra.0430s0019, Cagra.1629s0066, Cagra.7993s0011, Cagra.4686s0007, Cagra.0568s0002, Cagra.1125s0012, Cagra.1043s0028, Cagra.4553s0014, Cagra.10834s0001, Cagra.0690s0029, Cagra.7623s0001, Cagra.15036s0008, Cagra.3519s0002, Cagra.1838s0046, Cagra.6170s0021, Cagra.4909s0041, Cagra.10726s0012, Cagra.5641s0052, Cagra.0551s0017, Cagra.0228s0056, Cagra.2438s0032,
Cagra.1535s0009, Cagra.0612s0064, Cagra.1125s0011, Cagra.0448s0021, Cagra.4922s0001, Cagra.0635s0041, Cagra.0605s0100, Cagra.0202s0067, Cagra.0897s0094, Cagra.2329s0005, Cagra.3373s0020, Cagra.0562s0002, Cagra.1508s0173, Cagra.1365s0063, Cagra.0686s0072, Cagra.4553s0015, Cagra.8942s0003, Cagra.4894s0029, Cagra.2641s0016, Cagra.3517s0026, Cagra.2238s0100, Cagra.1517s0042, Cagra.4239s0011, Cagra.0926s0076, Cagra.1226s0103,
Cagra.2622s0027, Cagra.3706s0037, Cagra.13424s0002, Cagra.1508s0013, Cagra.1671s0045, Cagra.0799s0002, Cagra.2314s0004, Cagra.2420s0016, Cagra.0001s0013, Cagra.0897s0074, Cagra.18315s0002, Cagra.1125s0007, Cagra.1157s0006, Cagra.24049s0008, Cagra.3517s0017, Cagra.2235s0029, Cagra.2236s0028, Cagra.0410s0013, Cagra.1838s0015, Cagra.0081s0002, Cagra.0799s0104, Cagra.4006s0015, Cagra.5641s0051, Cagra.10427s0003, Cagra.3501s0090,
Cagra.1681s0028, Cagra.2637s0016, Cagra.4734s0004, Cagra.0926s0041, Cagra.4396s0050, Cagra.1226s0031, Cagra.0909s0016, Cagra.1383s0051, Cagra.0568s0126, Cagra.0551s0018, Cagra.2420s0006, Cagra.1850s0004, Cagra.4348s0004, Cagra.12501s0003, Cagra.0666s0039, Cagra.2238s0099, Cagra.3099s0003, Cagra.1393s0008, Cagra.0050s0022, Cagra.0891s0072, Cagra.1725s0019, Cagra.0897s0093, Cagra.0434s0022, Cagra.6777s0009, Cagra.0104s0008,
Cagra.0993s0039, Cagra.4082s0022, Cagra.5650s0014, Cagra.0891s0071, Cagra.0255s0040, Cagra.4962s0002, Cagra.0149s0001, Cagra.0596s0023, Cagra.0684s0044, Cagra.9281s0001, Cagra.0684s0009, Cagra.0216s0029, Cagra.0248s0039, Cagra.8404s0002, Cagra.0248s0112, Cagra.9128s0003, Cagra.8649s0001, Cagra.4138s0039, Cagra.4395s0095, Cagra.0664s0052, Cagra.4138s0013, Cagra.2350s0001, Cagra.0104s0016, Cagra.0402s0052, Cagra.9908s0002,
Cagra.3166s0035, Cagra.7423s0001, Cagra.1443s0014, Cagra.4894s0030, Cagra.0218s0002, Cagra.4268s0012, Cagra.0255s0008, Cagra.0664s0054, Cagra.0926s0075, Cagra.5414s0028, Cagra.0352s0006, Cagra.0001s0027, Cagra.4553s0001, Cagra.6400s0002, Cagra.0342s0023, Cagra.18069s0001, Cagra.3517s0045, Cagra.1504s0030, Cagra.18315s0009, Cagra.2641s0015, Cagra.13389s0003, Cagra.3373s0044, Cagra.1725s0018, Cagra.4909s0051, Cagra.11000s0001,
Cagra.1671s0077, Cagra.9536s0024, Cagra.16662s0003, Cagra.4396s0040, Cagra.1632s0035, Cagra.1822s0018, Cagra.4091s0016, Cagra.10514s0001, Cagra.0925s0053, Cagra.4894s0008, Cagra.8649s0003, Cagra.0050s0139, Cagra.0301s0006, Cagra.1225s0051, Cagra.22732s0001, Cagra.2795s0001, Cagra.0447s0015, Cagra.1085s0010, Cagra.1043s0022, Cagra.6622s0014, Cagra.0558s0003, Cagra.0434s0014, Cagra.23502s0005, Cagra.1725s0128, Cagra.0495s0002,
Cagra.1393s0006, Cagra.1225s0128, Cagra.0698s0001, Cagra.3356s0065, Cagra.1398s0013, Cagra.11657s0002, Cagra.1569s0011, Cagra.0080s0004, Cagra.3631s0002, Cagra.0686s0071, Cagra.2175s0014, Cagra.0179s0022, Cagra.5249s0020, Cagra.3373s0043, Cagra.1195s0017, Cagra.2281s0021, Cagra.2240s0022, Cagra.8123s0004, Cagra.1945s0006, Cagra.4331s0001, Cagra.3166s0067, Cagra.6019s0001, Cagra.9729s0002, Cagra.0613s0007, Cagra.0447s0016,
Cagra.3957s0013, Cagra.1961s0090, Cagra.4395s0096, Cagra.1398s0014, Cagra.0001s0014, Cagra.0007s0001, Cagra.0712s0007, Cagra.0026s0018, Cagra.0568s0222, Cagra.18353s0002, Cagra.1838s0033, Cagra.6651s0001, Cagra.0686s0068, Cagra.1725s0129, Cagra.9217s0002, Cagra.2240s0033, Cagra.2494s0008, Cagra.0551s0033, Cagra.1671s0370, Cagra.1013s0008, Cagra.0050s0020, Cagra.4326s0002, Cagra.0834s0043, Cagra.1429s0002, Cagra.0805s0020,
Cagra.0380s0073, Cagra.1953s0002, Cagra.0062s0017, Cagra.4610s0001, Cagra.3166s0073, Cagra.3166s0010, Cagra.3957s0005, Cagra.4205s0008, Cagra.1569s0009, Cagra.4396s0075, Cagra.0381s0006, Cagra.1226s0093, Cagra.4395s0035, Cagra.10221s0002, Cagra.4205s0012, Cagra.0578s0077, Cagra.0301s0089, Cagra.0445s0005, Cagra.1062s0028, Cagra.0104s0017, Cagra.2935s0021, Cagra.1671s0172, Cagra.2925s0009, Cagra.2954s0005, Cagra.0690s0032,
Cagra.0570s0014, Cagra.10862s0003, Cagra.1968s0082, Cagra.1329s0007, Cagra.4553s0024, Cagra.1626s0045, Cagra.0736s0009, Cagra.0255s0016, Cagra.1508s0036, Cagra.3467s0016, Cagra.12501s0002, Cagra.0558s0006, Cagra.3166s0011, Cagra.29644s0001, Cagra.0147s0057, Cagra.2240s0001, Cagra.1914s0037, Cagra.2204s0005, Cagra.0844s0040, Cagra.0448s0020, Cagra.16178s0003, Cagra.1744s0005, Cagra.2240s0019, Cagra.0001s0004, Cagra.1393s0004,
Cagra.4739s0014, Cagra.1725s0087, Cagra.1725s0005, Cagra.1062s0027, Cagra.1838s0036, Cagra.23907s0013, Cagra.23502s0004, Cagra.6624s0002, Cagra.1905s0001, Cagra.4195s0006, Cagra.3501s0089, Cagra.2641s0011, Cagra.0690s0033, Cagra.2235s0028, Cagra.2179s0026, Cagra.15555s0001, Cagra.2350s0057, Cagra.0133s0034, Cagra.0001s0026, Cagra.1561s0051, Cagra.5017s0001, Cagra.6722s0003, Cagra.4395s0133, Cagra.2240s0002, Cagra.2097s0030,
Cagra.4553s0025, Cagra.1305s0009, Cagra.2021s0006, Cagra.3706s0057, Cagra.2238s0088, Cagra.4082s0010, Cagra.1841s0006, Cagra.0635s0040, Cagra.5249s0001, Cagra.1671s0371, Cagra.1742s0024, Cagra.12778s0001, Cagra.5118s0006, Cagra.10514s0002, Cagra.1043s0036, Cagra.1013s0009, Cagra.1365s0064, Cagra.13424s0009, Cagra.1194s0049, Cagra.1968s0058, Cagra.0445s0006, Cagra.2961s0006, Cagra.11546s0007, Cagra.6624s0011, Cagra.1671s0025,
Cagra.0133s0091, Cagra.0216s0009, Cagra.4153s0015, Cagra.2231s0009, Cagra.0380s0086, Cagra.18423s0001, Cagra.3258s0004, Cagra.0173s0002, Cagra.9536s0003, Cagra.5133s0006, Cagra.9536s0025, Cagra.2387s0005, Cagra.4395s0004, Cagra.2961s0005, Cagra.0884s0013, Cagra.0068s0005, Cagra.0255s0005, Cagra.1043s0027, Cagra.1194s0003, Cagra.1365s0116, Cagra.1508s0174, Cagra.1504s0059, Cagra.1671s0310, Cagra.24867s0001, Cagra.0402s0013,
Cagra.0568s0091, Cagra.3651s0002, Cagra.0248s0059, Cagra.0909s0026, Cagra.4909s0017, Cagra.1777s0040, Cagra.0922s0007, Cagra.0114s0072, Cagra.0891s0067, Cagra.2240s0021, Cagra.4273s0009, Cagra.2515s0017, Cagra.0050s0021, Cagra.0114s0066
